A KEGG organism pathway
Organism: Mycolicibacter virginiensis (Prokaryotes > Bacteria > Actinomycetota > Mycolicibacter)
The steps and any description are KEGG's general ones. This genome's genes are matched to them by orthology.

Reactions:
* N-Acylsphingosine => Sphingosine. N-Acylsphingosine + H2O <=> Fatty acid + Sphingosine (R01494, EC 3.5.1.23). Catalysed by neutral ceramidase: MJO54_11420.
* Sphingosine 1-phosphate => Ethanolamine phosphate. Sphingosine 1-phosphate <=> Ethanolamine phosphate + Hexadecenal (R06516, EC 4.1.2.27). Catalysed by sphinganine-1-phosphate aldolase: MJO54_08555.
* Dihydroceramide => Sphinganine. Dihydroceramide + H2O <=> Fatty acid + Sphinganine (R06518, EC 3.5.1.23). Catalysed by neutral ceramidase: MJO54_11420.
* Sphinganine 1-phosphate => Ethanolamine phosphate. Sphinganine 1-phosphate <=> Ethanolamine phosphate + Hexadecanal (R02464, EC 4.1.2.27). Catalysed by sphinganine-1-phosphate aldolase: MJO54_08555.
* Phytoceramide => Phytosphingosine. Phytoceramide + H2O <=> Fatty acid + Phytosphingosine (R06528, EC 3.5.1.23). Catalysed by neutral ceramidase: MJO54_11420.

Compounds on the reference map, across all species:
L-Serine; Palmitoyl-CoA; N-Acylsphingosine; Sphingosine; Ethanolamine phosphate; Sphingomyelin; Sphinganine; Sphinganine 1-phosphate; Glucosylceramide; Lactosylceramide; Psychosine; Galactosylceramide; 3-Dehydrosphinganine; Ceramide 1-phosphate; D-Glucosylsphingosine; Globoside; Lactosylceramide sulfate; Sphingosyl-phosphocholine; GM3; alpha-D-Galactosyl-(1->4)-beta-D-galactosyl-(1->4)-beta-D-glucosyl-(1<->1)-ceramide; N-Acetyl-D-galactosaminyl-(N-acetylneuraminyl)-D-galactosyl-D-glucosylceramide; D-Galactosyl-N-acetyl-D-galactosaminyl-(N-acetylneuraminyl)-D-galactosyl-D-glucosylceramide; Ceramide 2-aminoethylphosphonate; Ceramide phosphoethanolamine; Sphingosine 1-phosphate; Sulfatide; Digalactosylceramide; Digalactosylceramide sulfate; GM4; GA2; GA1; Dihydroceramide; Phytosphingosine; Phytoceramide; Gangliotriaosylceramide-II3 sulfate

The pathway described above: Sphingolipid metabolism - Mycolicibacter virginiensis
KEGG pathway mvm00600
Class: Metabolism > Lipid metabolism

Related pathways:
* Glycine, serine and threonine metabolism
